A KEGG organism pathway
Organism: Aulosira laxa (Prokaryotes > Bacteria > Cyanobacteriota > Aulosira)
Derived from the reference map by orthology, which does not show that the pathway is active here.

## Reactions
* UDP-N-acetyl-alpha-D-glucosamine => UDP-N-acetyl-3-(1-carboxyvinyl)-D-glucosamine. Phosphoenolpyruvate + UDP-N-acetyl-alpha-D-glucosamine <=> UDP-N-acetyl-3-(1-carboxyvinyl)-D-glucosamine + Orthophosphate (R00660, EC 2.5.1.7). Catalysed by UDP-N-acetylglucosamine 1-carboxyvinyltransferase: NIES50_24800.
* UDP-N-acetyl-3-(1-carboxyvinyl)-D-glucosamine => UDP-N-acetylmuramate. UDP-N-acetylmuramate + NAD+ <=> UDP-N-acetyl-3-(1-carboxyvinyl)-D-glucosamine + NADH + H+ (R03191, EC 1.3.1.98). Catalysed by UDP-N-acetylmuramate dehydrogenase: NIES50_36790.
* UDP-N-acetylmuramate => UDP-N-acetylmuramoyl-L-alanine. ATP + UDP-N-acetylmuramate + L-Alanine <=> ADP + Orthophosphate + UDP-N-acetylmuramoyl-L-alanine (R03193, EC 6.3.2.8). Catalysed by UDP-N-acetylmuramate--alanine ligase: NIES50_36800.
* UDP-N-acetylmuramoyl-L-alanine => UDP-N-acetylmuramoyl-L-alanyl-D-glutamate. ATP + UDP-N-acetylmuramoyl-L-alanine + D-Glutamate <=> ADP + Orthophosphate + UDP-N-acetylmuramoyl-L-alanyl-D-glutamate (R02783, EC 6.3.2.9). Catalysed by UDP-N-acetylmuramoylalanine--D-glutamate ligase: murD (NIES50_42530).
* UDP-N-acetylmuramoyl-L-alanyl-gamma-D-glutamyl-L-lysine + D-Alanyl-D-alanine => UDPMurNAc(oyl-L-Ala-D-gamma-Glu-L-Lys-D-Ala-D-Ala). ATP + UDP-N-acetylmuramoyl-L-alanyl-gamma-D-glutamyl-L-lysine + D-Alanyl-D-alanine <=> ADP + Orthophosphate + UDPMurNAc(oyl-L-Ala-D-gamma-Glu-L-Lys-D-Ala-D-Ala) (R04573, EC 6.3.2.10). Catalysed by UDP-N-acetylmuramoyl-tripeptide--D-alanyl-D-alanine ligase: NIES50_61060.
* UDPMurNAc(oyl-L-Ala-D-gamma-Glu-L-Lys-D-Ala-D-Ala) + di-trans,poly-cis-Undecaprenyl phosphate => MurAc(oyl-L-Ala-D-gamma-Glu-L-Lys-D-Ala-D-Ala)-diphospho-undecaprenol. UDPMurNAc(oyl-L-Ala-D-gamma-Glu-L-Lys-D-Ala-D-Ala) + di-trans,poly-cis-Undecaprenyl phosphate <=> UMP + MurAc(oyl-L-Ala-D-gamma-Glu-L-Lys-D-Ala-D-Ala)-diphospho-undecaprenol (R05629, EC 2.7.8.13). Catalysed by phospho-N-acetylmuramoyl-pentapeptide-transferase: mraY (NIES50_32980).
* MurAc(oyl-L-Ala-D-gamma-Glu-L-Lys-D-Ala-D-Ala)-diphospho-undecaprenol => Undecaprenyl-diphospho-N-acetylmuramoyl-(N-acetylglucosamine)-L-alanyl-gamma-D-glutamyl-L-lysyl-D-alanyl-D-alanine. MurAc(oyl-L-Ala-D-gamma-Glu-L-Lys-D-Ala-D-Ala)-diphospho-undecaprenol + UDP-N-acetyl-alpha-D-glucosamine <=> Undecaprenyl-diphospho-N-acetylmuramoyl-(N-acetylglucosamine)-L-alanyl-gamma-D-glutamyl-L-lysyl-D-alanyl-D-alanine + UDP (R05662, EC 2.4.1.227). Catalysed by UDP-N-acetylglucosamine--N-acetylmuramyl-(pentapeptide) pyrophosphoryl-undecaprenol N-acetylglucosamine transferase: NIES50_64560.
* Undecaprenyl-diphospho-N-acetylmuramoyl-(N-acetylglucosamine)-L-alanyl-gamma-D-glutamyl-L-lysyl-D-alanyl-D-alanine => Undecaprenyl-diphospho-N-acetylmuramoyl-(N-acetylglucosamine)-L-alanyl-D-isoglutaminyl-L-lysyl-D-alanyl-D-alanine. ATP + Undecaprenyl-diphospho-N-acetylmuramoyl-(N-acetylglucosamine)-L-alanyl-gamma-D-glutamyl-L-lysyl-D-alanyl-D-alanine + Ammonia <=> ADP + Orthophosphate + Undecaprenyl-diphospho-N-acetylmuramoyl-(N-acetylglucosamine)-L-alanyl-D-isoglutaminyl-L-lysyl-D-alanyl-D-alanine (R05030, EC 6.3.5.13). Catalysed by lipid II isoglutaminyl synthase (glutamine-hydrolysing): NIES50_11070; lipid II isoglutaminyl synthase (glutamine-hydrolysing): NIES50_11060.
* UDP-N-acetylmuramoyl-L-alanyl-D-glutamate => UDP-N-acetylmuramoyl-L-alanyl-gamma-D-glutamyl-meso-2,6-diaminopimelate. ATP + UDP-N-acetylmuramoyl-L-alanyl-D-glutamate + meso-2,6-Diaminoheptanedioate <=> ADP + Orthophosphate + UDP-N-acetylmuramoyl-L-alanyl-gamma-D-glutamyl-meso-2,6-diaminopimelate (R02788, EC 6.3.2.13). Catalysed by UDP-N-acetylmuramoyl-L-alanyl-D-glutamate--2,6-diaminopimelate ligase: NIES50_28090.
* UDP-N-acetylmuramoyl-L-alanyl-gamma-D-glutamyl-meso-2,6-diaminopimelate + D-Alanyl-D-alanine => UDP-N-acetylmuramoyl-L-alanyl-D-glutamyl-6-carboxy-L-lysyl-D-alanyl-D-alanine. ATP + UDP-N-acetylmuramoyl-L-alanyl-gamma-D-glutamyl-meso-2,6-diaminopimelate + D-Alanyl-D-alanine <=> ADP + Orthophosphate + UDP-N-acetylmuramoyl-L-alanyl-D-glutamyl-6-carboxy-L-lysyl-D-alanyl-D-alanine (R04617, EC 6.3.2.10). Catalysed by UDP-N-acetylmuramoyl-tripeptide--D-alanyl-D-alanine ligase: NIES50_61060.
* UDP-N-acetylmuramoyl-L-alanyl-D-glutamyl-6-carboxy-L-lysyl-D-alanyl-D-alanine + di-trans,poly-cis-Undecaprenyl phosphate => Undecaprenyl-diphospho-N-acetylmuramoyl-L-alanyl-D-glutamyl-meso-2,6-diaminopimeloyl-D-alanyl-D-alanine. UDP-N-acetylmuramoyl-L-alanyl-D-glutamyl-6-carboxy-L-lysyl-D-alanyl-D-alanine + di-trans,poly-cis-Undecaprenyl phosphate <=> UMP + Undecaprenyl-diphospho-N-acetylmuramoyl-L-alanyl-D-glutamyl-meso-2,6-diaminopimeloyl-D-alanyl-D-alanine (R05630, EC 2.7.8.13). Catalysed by phospho-N-acetylmuramoyl-pentapeptide-transferase: mraY.
* Undecaprenyl-diphospho-N-acetylmuramoyl-L-alanyl-D-glutamyl-meso-2,6-diaminopimeloyl-D-alanyl-D-alanine => Undecaprenyl-diphospho-N-acetylmuramoyl-(N-acetylglucosamine)-L-alanyl-D-glutamyl-meso-2,6-diaminopimeloyl-D-alanyl-D-alanine. Undecaprenyl-diphospho-N-acetylmuramoyl-L-alanyl-D-glutamyl-meso-2,6-diaminopimeloyl-D-alanyl-D-alanine + UDP-N-acetyl-alpha-D-glucosamine <=> Undecaprenyl-diphospho-N-acetylmuramoyl-(N-acetylglucosamine)-L-alanyl-D-glutamyl-meso-2,6-diaminopimeloyl-D-alanyl-D-alanine + UDP (R05032, EC 2.4.1.227). Catalysed by UDP-N-acetylglucosamine--N-acetylmuramyl-(pentapeptide) pyrophosphoryl-undecaprenol N-acetylglucosamine transferase: NIES50_64560.
* UDP-N-acetyl-3-(1-carboxyvinyl)-D-glucosamine => UDP-N-acetylmuramate. UDP-N-acetylmuramate + NADP+ <=> UDP-N-acetyl-3-(1-carboxyvinyl)-D-glucosamine + NADPH + H+ (R03192, EC 1.3.1.98). Catalysed by UDP-N-acetylmuramate dehydrogenase: NIES50_36790.
* D-Alanine <=> D-Alanyl-D-alanine. ATP + 2 D-Alanine <=> ADP + Orthophosphate + D-Alanyl-D-alanine (R01150, EC 6.3.2.4). Catalysed by D-alanine-D-alanine ligase: NIES50_26280.
* trans,trans-Farnesyl diphosphate => di-trans,poly-cis-Undecaprenyl diphosphate. trans,trans-Farnesyl diphosphate + 8 Isopentenyl diphosphate <=> di-trans,poly-cis-Undecaprenyl diphosphate + 8 Diphosphate (R06447, EC 2.5.1.31). Catalysed by undecaprenyl diphosphate synthase: NIES50_40900, NIES50_63870.
* di-trans,poly-cis-Undecaprenyl diphosphate => di-trans,poly-cis-Undecaprenyl phosphate. di-trans,poly-cis-Undecaprenyl diphosphate + H2O <=> di-trans,poly-cis-Undecaprenyl phosphate + Orthophosphate (R05627, EC 3.6.1.27). Catalysed by undecaprenyl-diphosphatase: uppP (NIES50_66550).

## Other genes on the map
* NIES50_15270: 1A family penicillin-binding protein [K05366; EC 2.4.99.28, 3.4.16.4]
* NIES50_63750: 1A family penicillin-binding protein [K05366; EC 2.4.99.28, 3.4.16.4]
* NIES50_05060: penicillin-binding protein 1C [K05367; EC 2.4.99.28]
* NIES50_65890: cell cycle protein [K03588; EC 2.4.99.28]
* NIES50_08600: cell cycle protein [K05837; EC 2.4.99.28]
* NIES50_02850: peptidoglycan glycosyltransferase [K05515; EC 3.4.16.4]
* NIES50_02860: peptidoglycan glycosyltransferase [K05515; EC 3.4.16.4]
* NIES50_23520: peptidoglycan glycosyltransferase [K03587; EC 3.4.16.4]
* NIES50_11560: D-alanyl-D-alanine carboxypeptidase/D-alanyl-D-alanine-endopeptidase [K07259; EC 3.4.16.4, 3.4.21.-]
* NIES50_56260: peptidase M15B and M15C, D,D-carboxypeptidase VanY/endolysin [K07260; EC 3.4.17.14]

This pathway is Peptidoglycan biosynthesis - Aulosira laxa.
KEGG pathway alax00550
Class: Metabolism > Glycan biosynthesis and metabolism

Peptidoglycan is a macromolecule made of long aminosugar strands cross-linked by short peptides. It forms the cell wall in bacteria surrounding the cytoplasmic membrane. The glycan strands are typically comprised of repeating N-acetylglucosamine (GlcNAc) and N-acetylmuramic acid (MurNAc) disaccharides. Each MurNAc is linked to a peptide of three to five amino acid residues. Disaccharide subunits are first assembled on the cytoplasmic side of the bacterial membrane on a polyisoprenoid anchor (lipid I and II). Polymerization of disaccharide subunits by transglycosylases and cross-linking of glycan strands by transpeptidases occur on the other side of the membrane. Bacterial cell wall biosynthesis inhibitors form a major class of antibiotics.
